Gut microbiome atlas model msp_0922: Glyoxylate and dicarboxylate metabolism
Organism: unclassified Ruminococcaceae (metagenomic species pangenome msp_0922)
5 reactions.
The model file names no subsystems; reactions are grouped by the subsystem or pathway that their identifiers have in BiGG, VMH, KEGG or MetaCyc, so a group may be only a fragment of its pathway.

1. 4-Hydroxy-2-oxoglutarate glyoxylate-lyase (rxn00328), EC 4.1.3.16, 4.1.1.3, 4.1.2.14
   4-Hydroxy-2-oxoglutarate -> Pyruvate + Glyoxalate  (cytosol)

2. Formate:NAD+ oxidoreductase (rxn00371), EC 1.2.1.2
   NAD + Formate -> NADH + CO2  (cytosol)

3. glycolaldehyde:NAD+ oxidoreductase (rxn00979), EC 1.2.1.21
   H2O + NAD + Glycolaldehyde -> NADH + 2 H+ + Glycolate  (cytosol)

4. (S)-2-Hydroxy-acid:oxygen 2-oxidoreductase (rxn00333), EC 1.1.3.15
   O2 + Glycolate -> H2O2 + Glyoxalate  (cytosol)

5. 2-Phosphoglycolate phosphohydrolase (rxn00980), EC 3.1.3.18
   H2O + 2-Phosphoglycolate -> Phosphate + H+ + Glycolate  (cytosol)